Gut microbiome atlas model msp_1106: Histidine metabolism
Organism: unclassified Prevotella (metagenomic species pangenome msp_1106)
9 reactions.
The model file names no subsystems; reactions are grouped by the subsystem or pathway that their identifiers have in BiGG, VMH, KEGG or MetaCyc, so a group may be only a fragment of its pathway.

reaction | equation | compartment | EC | gene rule | PMID
rxn00789: 1-(5-Phospho-D-ribosyl)-ATP:pyrophosphate phosphoribosyl-transferase | ATP + PRPP -> PPi + Phosphoribosyl-ATP | cytosol | 2.4.2.17 | - | -
rxn02834: Phosphoribosyl-ATP pyrophosphohydrolase | H2O + Phosphoribosyl-ATP -> PPi + Phosphoribosyl-AMP | cytosol | 3.6.1.31 | - | -
rxn02835: 1-(5-phospho-D-ribosyl)-AMP 1,6-hydrolase | H2O + Phosphoribosyl-AMP <-> phosphoribosylformiminoaicar-phosphate | cytosol | 3.5.4.19 | - | -
rxn03175: N-(5'-Phospho-D-ribosylformimino)-5-amino-1- | phosphoribosylformiminoaicar-phosphate <-> phosphoribulosylformimino-AICAR-phosphate | cytosol | 5.3.1.16 | - | -
rxn03135: Imidazole-glycerol-3-phosphate synthase | L-Glutamine + phosphoribulosylformimino-AICAR-phosphate -> L-Glutamate + H+ + D-erythro-imidazol-glycerol-phosphate + AICAR | cytosol | 2.4.2.-, 4.1.3.-, 4.3.2.10 | - | -
rxn01641: 5-Formiminotetrahydrofolate:L-glutamate N-formiminotransferase | L-Glutamate + 5-Formiminotetrahydrofolate <-> Tetrahydrofolate + N-Formimino-L-glutamate | cytosol | 2.1.2.5 | - | -
rxn02320: 5-Amino-2-oxopentanoate:2-oxoglutarate aminotransferase | 2-Oxoglutarate + L-histidinol-phosphate <-> L-Glutamate + imidazole acetol-phosphate | cytosol | 2.6.1.9 | - | -
rxn02473: D-erythro-1-(Imidazol-4-yl)glycerol 3-phosphate hydro-lyase | D-erythro-imidazol-glycerol-phosphate -> H2O + imidazole acetol-phosphate | cytosol | 4.2.1.19 | - | -
rxn02160: L-Histidinol-phosphate phosphohydrolase | H2O + L-histidinol-phosphate -> Phosphate + H+ + L-Histidinol | cytosol | 3.1.3.15 | - | -